Organism: Actinomadura citrea. Proteins placed by automatic annotation (unreviewed entries).

Sub-pathway: NH(3) and pyruvate from L-alanine
Step 1 of 1: alanine dehydrogenase (EC 1.4.1.1). Genes: BJ999_002744 (A0A7Y9G9P9)
  L-alanine + NAD(+) + H2O = pyruvate + NH4(+) + NADH + H(+) [RHEA:18405]

Pathway: L-alanine degradation via dehydrogenase pathway (amino-acid degradation) in Actinomadura citrea.
